A KEGG organism pathway
Organism: Allochromatium tepidum (Prokaryotes > Bacteria > other Gammaproteobacteria > Allochromatium)
Projected from a reference pathway through KEGG orthologs, so not all of it need apply to this organism.

[Reaction sequence 1]
1. Acetyl-[acyl-carrier protein] + Malonyl-[acyl-carrier protein] => Acetoacetyl-[acp]. Acetyl-[acyl-carrier protein] + Malonyl-[acyl-carrier protein] <=> Acetoacetyl-[acp] + CO2 + Acyl-carrier protein (R04355, EC 2.3.1.179). Catalysed by 3-oxoacyl-[acyl-carrier-protein] synthase II: fabF1 (Atep_21650).
2. Acetoacetyl-[acp] <=> (3R)-3-Hydroxybutanoyl-[acyl-carrier protein]. (3R)-3-Hydroxybutanoyl-[acyl-carrier protein] + NADP+ <=> Acetoacetyl-[acp] + NADPH + H+ (R04533, EC 1.1.1.100). Catalysed by 3-oxoacyl-[acyl-carrier protein] reductase: fabG_1 (Atep_16970), Atep_16980, fabG_2 (Atep_21670).
3. (3R)-3-Hydroxybutanoyl-[acyl-carrier protein] <=> But-2-enoyl-[acyl-carrier protein]. (3R)-3-Hydroxybutanoyl-[acyl-carrier protein] <=> But-2-enoyl-[acyl-carrier protein] + H2O (R04428, EC 4.2.1.59). Catalysed by 3-hydroxyacyl-[acyl-carrier protein] dehydratase / trans-2-decenoyl-[acyl-carrier protein] isomerase: fabA (Atep_18300); 3-hydroxyacyl-[acyl-carrier-protein] dehydratase: fabZ (Atep_22700).
4. But-2-enoyl-[acyl-carrier protein] <=> Butyryl-[acp]. Butyryl-[acp] + NAD+ <=> But-2-enoyl-[acyl-carrier protein] + NADH + H+ (R04429, EC 1.3.1.9). Catalysed by enoyl-[acyl-carrier protein] reductase I: Atep_21400. Alternatively: Butyryl-[acp] + NADP+ <=> But-2-enoyl-[acyl-carrier protein] + NADPH + H+ (R04430, EC 1.3.1.10). Catalysed by enoyl-[acyl-carrier protein] reductase I: Atep_21400.
5. Butyryl-[acp] + Malonyl-[acyl-carrier protein] => 3-Oxohexanoyl-[acp]. Butyryl-[acp] + Malonyl-[acyl-carrier protein] <=> 3-Oxohexanoyl-[acp] + CO2 + Acyl-carrier protein (R04952, EC 2.3.1.179). Catalysed by 3-oxoacyl-[acyl-carrier-protein] synthase II: fabF1.
6. 3-Oxohexanoyl-[acp] <=> (3R)-3-Hydroxyhexanoyl-[acyl-carrier protein]. (3R)-3-Hydroxyhexanoyl-[acyl-carrier protein] + NADP+ <=> 3-Oxohexanoyl-[acp] + NADPH + H+ (R04953, EC 1.1.1.100). Catalysed by 3-oxoacyl-[acyl-carrier protein] reductase: fabG_1, Atep_16980, fabG_2.
7. (3R)-3-Hydroxyhexanoyl-[acyl-carrier protein] <=> trans-Hex-2-enoyl-[acp]. (3R)-3-Hydroxyhexanoyl-[acyl-carrier protein] <=> trans-Hex-2-enoyl-[acp] + H2O (R04954, EC 4.2.1.59). Catalysed by 3-hydroxyacyl-[acyl-carrier protein] dehydratase / trans-2-decenoyl-[acyl-carrier protein] isomerase: fabA; 3-hydroxyacyl-[acyl-carrier-protein] dehydratase: fabZ.
8. trans-Hex-2-enoyl-[acp] <=> Hexanoyl-[acp]. Hexanoyl-[acp] + NAD+ <=> trans-Hex-2-enoyl-[acp] + NADH + H+ (R04955, EC 1.3.1.9). Catalysed by enoyl-[acyl-carrier protein] reductase I: Atep_21400. Alternatively: Hexanoyl-[acp] + NADP+ <=> trans-Hex-2-enoyl-[acp] + NADPH + H+ (R04956, EC 1.3.1.10). Catalysed by enoyl-[acyl-carrier protein] reductase I: Atep_21400.
9. Hexanoyl-[acp] + Malonyl-[acyl-carrier protein] => 3-Oxooctanoyl-[acp]. Hexanoyl-[acp] + Malonyl-[acyl-carrier protein] <=> 3-Oxooctanoyl-[acp] + CO2 + Acyl-carrier protein (R04957, EC 2.3.1.179). Catalysed by 3-oxoacyl-[acyl-carrier-protein] synthase II: fabF1.
10. 3-Oxooctanoyl-[acp] <=> (3R)-3-Hydroxyoctanoyl-[acyl-carrier protein]. (3R)-3-Hydroxyoctanoyl-[acyl-carrier protein] + NADP+ <=> 3-Oxooctanoyl-[acp] + NADPH + H+ (R04536, EC 1.1.1.100). Catalysed by 3-oxoacyl-[acyl-carrier protein] reductase: fabG_1, Atep_16980, fabG_2.
11. (3R)-3-Hydroxyoctanoyl-[acyl-carrier protein] <=> trans-Oct-2-enoyl-[acp]. (3R)-3-Hydroxyoctanoyl-[acyl-carrier protein] <=> trans-Oct-2-enoyl-[acp] + H2O (R04537, EC 4.2.1.59). Catalysed by 3-hydroxyacyl-[acyl-carrier protein] dehydratase / trans-2-decenoyl-[acyl-carrier protein] isomerase: fabA; 3-hydroxyacyl-[acyl-carrier-protein] dehydratase: fabZ.
12. trans-Oct-2-enoyl-[acp] <=> Octanoyl-[acp]. Octanoyl-[acp] + NAD+ <=> trans-Oct-2-enoyl-[acp] + NADH + H+ (R04958, EC 1.3.1.9). Catalysed by enoyl-[acyl-carrier protein] reductase I: Atep_21400. Alternatively: Octanoyl-[acp] + NADP+ <=> trans-Oct-2-enoyl-[acp] + NADPH + H+ (R04959, EC 1.3.1.10). Catalysed by enoyl-[acyl-carrier protein] reductase I: Atep_21400.
13. Octanoyl-[acp] + Malonyl-[acyl-carrier protein] => 3-Oxodecanoyl-[acp]. Octanoyl-[acp] + Malonyl-[acyl-carrier protein] <=> 3-Oxodecanoyl-[acp] + CO2 + Acyl-carrier protein (R04960, EC 2.3.1.179). Catalysed by 3-oxoacyl-[acyl-carrier-protein] synthase II: fabF1.
14. 3-Oxodecanoyl-[acp] <=> (3R)-3-Hydroxydecanoyl-[acyl-carrier protein]. (3R)-3-Hydroxydecanoyl-[acyl-carrier protein] + NADP+ <=> 3-Oxodecanoyl-[acp] + NADPH (R04534, EC 1.1.1.100). Catalysed by 3-oxoacyl-[acyl-carrier protein] reductase: fabG_1, Atep_16980, fabG_2.
15. (3R)-3-Hydroxydecanoyl-[acyl-carrier protein] <=> trans-Dec-2-enoyl-[acp]. (3R)-3-Hydroxydecanoyl-[acyl-carrier protein] <=> trans-Dec-2-enoyl-[acp] + H2O (R04535, EC 4.2.1.59). Catalysed by 3-hydroxyacyl-[acyl-carrier protein] dehydratase / trans-2-decenoyl-[acyl-carrier protein] isomerase: fabA; 3-hydroxyacyl-[acyl-carrier-protein] dehydratase: fabZ.
16. trans-Dec-2-enoyl-[acp] <=> Decanoyl-[acp]. Decanoyl-[acp] + NAD+ <=> trans-Dec-2-enoyl-[acp] + NADH + H+ (R04961, EC 1.3.1.9). Catalysed by enoyl-[acyl-carrier protein] reductase I: Atep_21400. Alternatively: Decanoyl-[acp] + NADP+ <=> trans-Dec-2-enoyl-[acp] + NADPH + H+ (R04962, EC 1.3.1.10). Catalysed by enoyl-[acyl-carrier protein] reductase I: Atep_21400.
17. Decanoyl-[acp] + Malonyl-[acyl-carrier protein] => 3-Oxododecanoyl-[acp]. Decanoyl-[acp] + Malonyl-[acyl-carrier protein] <=> 3-Oxododecanoyl-[acp] + CO2 + Acyl-carrier protein (R04963, EC 2.3.1.179). Catalysed by 3-oxoacyl-[acyl-carrier-protein] synthase II: fabF1.
18. 3-Oxododecanoyl-[acp] <=> (3R)-3-Hydroxydodecanoyl-[acyl-carrier protein]. (3R)-3-Hydroxydodecanoyl-[acyl-carrier protein] + NADP+ <=> 3-Oxododecanoyl-[acp] + NADPH + H+ (R04964, EC 1.1.1.100). Catalysed by 3-oxoacyl-[acyl-carrier protein] reductase: fabG_1, Atep_16980, fabG_2.
19. (3R)-3-Hydroxydodecanoyl-[acyl-carrier protein] <=> trans-Dodec-2-enoyl-[acp]. (3R)-3-Hydroxydodecanoyl-[acyl-carrier protein] <=> trans-Dodec-2-enoyl-[acp] + H2O (R04965, EC 4.2.1.59). Catalysed by 3-hydroxyacyl-[acyl-carrier protein] dehydratase / trans-2-decenoyl-[acyl-carrier protein] isomerase: fabA; 3-hydroxyacyl-[acyl-carrier-protein] dehydratase: fabZ.
20. trans-Dodec-2-enoyl-[acp] <=> Dodecanoyl-[acyl-carrier protein]. Dodecanoyl-[acyl-carrier protein] + NAD+ <=> trans-Dodec-2-enoyl-[acp] + NADH + H+ (R04724, EC 1.3.1.9). Catalysed by enoyl-[acyl-carrier protein] reductase I: Atep_21400. Alternatively: Dodecanoyl-[acyl-carrier protein] + NADP+ <=> trans-Dodec-2-enoyl-[acp] + NADPH + H+ (R04725, EC 1.3.1.10). Catalysed by enoyl-[acyl-carrier protein] reductase I: Atep_21400.
21. Dodecanoyl-[acyl-carrier protein] + Malonyl-[acyl-carrier protein] => 3-Oxotetradecanoyl-[acp]. Dodecanoyl-[acyl-carrier protein] + Malonyl-[acyl-carrier protein] <=> 3-Oxotetradecanoyl-[acp] + CO2 + Acyl-carrier protein (R04726, EC 2.3.1.179). Catalysed by 3-oxoacyl-[acyl-carrier-protein] synthase II: fabF1.
22. 3-Oxotetradecanoyl-[acp] <=> (3R)-3-Hydroxytetradecanoyl-[acyl-carrier protein]. (3R)-3-Hydroxytetradecanoyl-[acyl-carrier protein] + NADP+ <=> 3-Oxotetradecanoyl-[acp] + NADPH + H+ (R04566, EC 1.1.1.100). Catalysed by 3-oxoacyl-[acyl-carrier protein] reductase: fabG_1, Atep_16980, fabG_2.
23. (3R)-3-Hydroxytetradecanoyl-[acyl-carrier protein] <=> trans-Tetradec-2-enoyl-[acp]. (3R)-3-Hydroxytetradecanoyl-[acyl-carrier protein] <=> trans-Tetradec-2-enoyl-[acp] + H2O (R04568, EC 4.2.1.59). Catalysed by 3-hydroxyacyl-[acyl-carrier protein] dehydratase / trans-2-decenoyl-[acyl-carrier protein] isomerase: fabA; 3-hydroxyacyl-[acyl-carrier-protein] dehydratase: fabZ.
24. trans-Tetradec-2-enoyl-[acp] <=> Tetradecanoyl-[acp]. Tetradecanoyl-[acp] + NAD+ <=> trans-Tetradec-2-enoyl-[acp] + NADH + H+ (R04966, EC 1.3.1.9). Catalysed by enoyl-[acyl-carrier protein] reductase I: Atep_21400. Alternatively: Tetradecanoyl-[acp] + NADP+ <=> trans-Tetradec-2-enoyl-[acp] + NADPH + H+ (R04967, EC 1.3.1.10). Catalysed by enoyl-[acyl-carrier protein] reductase I: Atep_21400.
25. Tetradecanoyl-[acp] + Malonyl-[acyl-carrier protein] => 3-Oxohexadecanoyl-[acp]. Tetradecanoyl-[acp] + Malonyl-[acyl-carrier protein] <=> 3-Oxohexadecanoyl-[acp] + CO2 + Acyl-carrier protein (R04968, EC 2.3.1.179). Catalysed by 3-oxoacyl-[acyl-carrier-protein] synthase II: fabF1.
26. 3-Oxohexadecanoyl-[acp] <=> (3R)-3-Hydroxypalmitoyl-[acyl-carrier protein]. (3R)-3-Hydroxypalmitoyl-[acyl-carrier protein] + NADP+ <=> 3-Oxohexadecanoyl-[acp] + NADPH + H+ (R04543, EC 1.1.1.100). Catalysed by 3-oxoacyl-[acyl-carrier protein] reductase: fabG_1, Atep_16980, fabG_2.
27. (3R)-3-Hydroxypalmitoyl-[acyl-carrier protein] <=> trans-Hexadec-2-enoyl-[acp]. (3R)-3-Hydroxypalmitoyl-[acyl-carrier protein] <=> trans-Hexadec-2-enoyl-[acp] + H2O (R04544, EC 4.2.1.59). Catalysed by 3-hydroxyacyl-[acyl-carrier protein] dehydratase / trans-2-decenoyl-[acyl-carrier protein] isomerase: fabA; 3-hydroxyacyl-[acyl-carrier-protein] dehydratase: fabZ.
28. trans-Hexadec-2-enoyl-[acp] <=> Hexadecanoyl-[acp]. Hexadecanoyl-[acp] + NAD+ <=> trans-Hexadec-2-enoyl-[acp] + NADH + H+ (R04969, EC 1.3.1.9). Catalysed by enoyl-[acyl-carrier protein] reductase I: Atep_21400. Alternatively: Hexadecanoyl-[acp] + NADP+ <=> trans-Hexadec-2-enoyl-[acp] + NADPH + H+ (R04970, EC 1.3.1.10). Catalysed by enoyl-[acyl-carrier protein] reductase I: Atep_21400.

[Reaction sequence 2 (genes listed for only part of it)]
1. Acetyl-CoA <=> Malonyl-CoA. ATP + Acetyl-CoA + HCO3- <=> ADP + Orthophosphate + Malonyl-CoA (R00742, EC 6.4.1.2). Catalysed by acetyl-CoA carboxylase, biotin carboxylase subunit: Atep_21980; acetyl-CoA carboxylase carboxyl transferase subunit alpha: accA (Atep_04010); acetyl-CoA carboxylase carboxyl transferase subunit beta: accD (Atep_19570); acetyl-CoA carboxylase biotin carboxyl carrier protein: Atep_21970.
2. Malonyl-CoA => Malonyl-[acyl-carrier protein]. Malonyl-CoA + Acyl-carrier protein <=> CoA + Malonyl-[acyl-carrier protein] (R01626, EC 2.3.1.39). Catalysed by [acyl-carrier-protein] S-malonyltransferase: Atep_21680.
3. From the substrate of step 1: Acetyl-CoA => Acetyl-[acyl-carrier protein]. Reaction R01624. No gene is listed for this step.
4. Acetyl-[acyl-carrier protein] + Malonyl-[acyl-carrier protein] => Acetoacetyl-[acp]. Reaction R04355 (fabF1), as in step 1 of reaction sequence 1.
- Alternative to steps 3-4: Acetyl-CoA + Malonyl-[acyl-carrier protein] => Acetoacetyl-[acp]. Acetyl-CoA + Malonyl-[acyl-carrier protein] <=> Acetoacetyl-[acp] + CoA + CO2 (R10707, EC 2.3.1.180). Catalysed by 3-oxoacyl-[acyl-carrier-protein] synthase III: fabH (Atep_21690).

[Further reactions]
- Hexadecanoic acid => Palmitoyl-CoA. ATP + Hexadecanoic acid + CoA <=> AMP + Palmitoyl-CoA + Diphosphate (R01280, EC 6.2.1.3). Catalysed by long-chain-fatty-acid---CoA ligase: Atep_19360.
- Acyl-[acyl-carrier protein] + Malonyl-[acyl-carrier protein] => 3-Oxoacyl-[acyl-carrier protein]. Acyl-[acyl-carrier protein] + Malonyl-[acyl-carrier protein] <=> 3-Oxoacyl-[acyl-carrier protein] + CO2 + Acyl-carrier protein (R02768, EC 2.3.1.179). Catalysed by 3-oxoacyl-[acyl-carrier-protein] synthase II: fabF1.
- 3-Oxoacyl-[acyl-carrier protein] <=> (3R)-3-Hydroxyacyl-[acyl-carrier protein]. (3R)-3-Hydroxyacyl-[acyl-carrier protein] + NADP+ <=> 3-Oxoacyl-[acyl-carrier protein] + NADPH + H+ (R02767, EC 1.1.1.100). Catalysed by 3-oxoacyl-[acyl-carrier protein] reductase: fabG_1, Atep_16980, fabG_2.
- (3R)-3-Hydroxyacyl-[acyl-carrier protein] <=> trans-2,3-Dehydroacyl-[acyl-carrier protein]. (3R)-3-Hydroxyacyl-[acyl-carrier protein] <=> trans-2,3-Dehydroacyl-[acyl-carrier protein] + H2O (R10208, EC 4.2.1.59). Catalysed by 3-hydroxyacyl-[acyl-carrier protein] dehydratase / trans-2-decenoyl-[acyl-carrier protein] isomerase: fabA; 3-hydroxyacyl-[acyl-carrier-protein] dehydratase: fabZ.
- trans-2,3-Dehydroacyl-[acyl-carrier protein] <=> Acyl-[acyl-carrier protein]. Acyl-[acyl-carrier protein] + NAD+ <=> trans-2,3-Dehydroacyl-[acyl-carrier protein] + NADH + H+ (R01403, EC 1.3.1.9). Catalysed by enoyl-[acyl-carrier protein] reductase I: Atep_21400.
- trans-2,3-Dehydroacyl-[acyl-carrier protein] <=> Acyl-[acyl-carrier protein]. Acyl-[acyl-carrier protein] + NADP+ <=> trans-2,3-Dehydroacyl-[acyl-carrier protein] + NADPH + H+ (R01404, EC 1.3.1.10). Catalysed by enoyl-[acyl-carrier protein] reductase I: Atep_21400.
- Hexadecanoyl-[acp] + Malonyl-[acyl-carrier protein] => 3-Oxostearoyl-[acp]. Hexadecanoyl-[acp] + Malonyl-[acyl-carrier protein] <=> 3-Oxostearoyl-[acp] + Acyl-carrier protein + CO2 (R07762, EC 2.3.1.179). Catalysed by 3-oxoacyl-[acyl-carrier-protein] synthase II: fabF1.
- 3-Oxostearoyl-[acp] <=> (3R)-3-Hydroxyoctadecanoyl-[acyl-carrier protein]. 3-Oxostearoyl-[acp] + NADPH + H+ <=> (3R)-3-Hydroxyoctadecanoyl-[acyl-carrier protein] + NADP+ (R07763, EC 1.1.1.100). Catalysed by 3-oxoacyl-[acyl-carrier protein] reductase: fabG_1, Atep_16980, fabG_2.
- (3R)-3-Hydroxyoctadecanoyl-[acyl-carrier protein] <=> (2E)-Octadecenoyl-[acp]. (3R)-3-Hydroxyoctadecanoyl-[acyl-carrier protein] <=> (2E)-Octadecenoyl-[acp] + H2O (R07764, EC 2.3.1.-, 4.2.1.-). Catalysed by 3-hydroxyacyl-[acyl-carrier-protein] dehydratase: fabZ.
- (2E)-Octadecenoyl-[acp] <=> Octadecanoyl-[acyl-carrier protein]. (2E)-Octadecenoyl-[acp] + NADH + H+ <=> Octadecanoyl-[acyl-carrier protein] + NAD+ (R07765, EC 1.3.1.9). Catalysed by enoyl-[acyl-carrier protein] reductase I: Atep_21400.
- trans-Dec-2-enoyl-[acp] <=> cis-Dec-3-enoyl-[acp] (R07639, EC 5.3.3.14). Catalysed by 3-hydroxyacyl-[acyl-carrier protein] dehydratase / trans-2-decenoyl-[acyl-carrier protein] isomerase: fabA.
- Long-chain fatty acid => Long-chain acyl-CoA. ATP + Long-chain fatty acid + CoA <=> AMP + Diphosphate + Long-chain acyl-CoA (R00390, EC 6.2.1.3). Catalysed by long-chain-fatty-acid---CoA ligase: Atep_19360.

[Other genes on the map]
- acpP (Atep_21660): acyl carrier protein [K02078]

This pathway is Fatty acid biosynthesis - Allochromatium tepidum.
KEGG pathway atep00061
Class: Metabolism > Lipid metabolism

[Modules complete in this genome]
- beta-Oxidation, acyl-CoA synthesis (M00086)
- Fatty acid biosynthesis, initiation (M00082)
- Fatty acid biosynthesis, elongation (M00083)
